A KEGG organism pathway
Organism: Thiopseudomonas alkaliphila (Prokaryotes > Bacteria > other Gammaproteobacteria > Thiopseudomonas)
Projected from a reference pathway through KEGG orthologs, so not all of it need apply to this organism.

Genes:
AKN87_10335: RNA polymerase subunit sigma-70 [K03086]
AKN87_00530: RNA polymerase factor sigma-54 [K03092]

The pathway described above: Flagellar assembly - Thiopseudomonas alkaliphila
KEGG pathway pbb02040
Class: Cellular Processes > Cell motility
